Organism: Pseudothermotoga hypogea DSM 11164 = NBRC 106472. Proteins placed by automatic annotation (unreviewed entries).

Member: glucose-1-phosphate adenylyltransferase (EC 2.7.7.27). Genes: glgC (AJ81_06750, A0A0X1KRI7)
  alpha-D-glucose 1-phosphate + ATP + H(+) = ADP-alpha-D-glucose + diphosphate [RHEA:12120]
Member: starch synthase (EC 2.4.1.21). Genes: glgA (AJ81_04545, A0A0X1KQL7)
  [(1->4)-alpha-D-glucosyl](n) + ADP-alpha-D-glucose = [(1->4)-alpha-D-glucosyl](n+1) + ADP + H(+) [RHEA:18189]

Pathway: glycogen biosynthesis (glycan biosynthesis) in Pseudothermotoga hypogea DSM 11164 = NBRC 106472.
